Fatty acid beta-oxidation in Desulfocucumis palustris

Class: Lipid metabolism. Proteins placed by automatic annotation (unreviewed entries).

Member: short-chain-enoyl-CoA hydratase (EC 4.2.1.150). Genes: DCCM_3135 (A0A2L2XDB9)
  a short-chain (3S)-3-hydroxyacyl-CoA = a short-chain (2E)-enoyl-CoA + H2O [RHEA:52664]
